Pathway: Viral life cycle - HIV-1 - Streptomyces cyaneofuscatus
KEGG pathway scye03250
Organism: Streptomyces cyaneofuscatus (Prokaryotes > Bacteria > Actinomycetota > Streptomyces)
Derived from the reference map by orthology, which does not show that the pathway is active here.
Class: Genetic Information Processing > Information processing in viruses

## Genes
* R2B67_18075: peptidylprolyl isomerase [K03767; EC 5.2.1.8]
